Anaplerotic Reactions in Streptomyces guanduensis CGMCC 4 2022
Subsystem of EMBL GEMs Streptomyces guanduensis CGMCC 4 2022, a genome-scale metabolic model of Streptomyces guanduensis CGMCC 4 2022. It holds 7 reactions and 7 genes.
The model file names no subsystems; reactions are grouped by the subsystem or pathway that their identifiers have in BiGG, VMH, KEGG or MetaCyc, so a group may be only a fragment of its pathway.

1. Malate synthase, EC 2.3.3.9
   Acetyl-CoA + Glyoxylate + H2O => Coenzyme A + H+ + L-Malate  (cytosol)
   Genes: WP_093786362.1

2. Malic enzyme (NAD), EC 1.1.1.39
   L-Malate + Nicotinamide adenine dinucleotide => CO2 + Nicotinamide adenine dinucleotide - reduced + Pyruvate  (cytosol)
   Genes: WP_093783789.1

3. Malic enzyme (NADP), EC 1.1.1.40
   L-Malate + Nicotinamide adenine dinucleotide phosphate => CO2 + Nicotinamide adenine dinucleotide phosphate - reduced + Pyruvate  (cytosol)
   Genes: WP_093783789.1 or WP_093785258.1

4. Inorganic diphosphatase, EC 3.6.1.1
   H2O + Diphosphate => H+ + 2 Phosphate  (cytosol)
   Genes: WP_093785091.1 or WP_093788480.1

5. Inorganic triphosphatase, EC 3.6.1.25
   H2O + Inorganic triphosphate => H+ + Phosphate + Diphosphate  (cytosol)
   Genes: WP_093788480.1

6. Phosphoenolpyruvate carboxylase, EC 4.1.1.31
   CO2 + H2O + Phosphoenolpyruvate => H+ + Oxaloacetate + Phosphate  (cytosol)
   Genes: WP_093784902.1

7. Phosphoenolpyruvate carboxykinase, EC 4.1.1.49
   ATP + Oxaloacetate => ADP + CO2 + Phosphoenolpyruvate  (cytosol)
   Genes: WP_093783721.1